Photosynthesis > photophosphorylation > pseudo-cyclic electron flow
Selaginella moellendorffii, MapMan bin assignment (PLAZA 5.0)

Identifier: 1.1.7
Parent bin: Photosynthesis > photophosphorylation
Child terms with annotated genes: Photosynthesis > photophosphorylation > pseudo-cyclic electron flow > flavodiiron protein heterodimer (3)

Photosynthesis > photophosphorylation > pseudo-cyclic electron flow > flavodiiron protein heterodimer (3):
- SMO174G0225
- SMO259G0036
- SMO351G0372
